Citric Acid Cycle in Clostridium cavendishii DSM 21758
Subsystem of EMBL GEMs Clostridium cavendishii DSM 21758, a genome-scale metabolic model of Clostridium cavendishii DSM 21758. It holds 7 reactions and 5 genes.
The model file names no subsystems; reactions are grouped by the subsystem or pathway that their identifiers have in BiGG, VMH, KEGG or MetaCyc, so a group may be only a fragment of its pathway.

- ATP + Citrate + CoA -> Acetyl-CoA + ADP + Oxaloacetate + Phosphate in the cytosol. ATP-Citrate lyase (EC 4.1.3.6), no gene assigned.
- L-Malate + NAD+ <-> H+ + NADH + Oxaloacetate in the cytosol. Malate dehydrogenase (EC 1.1.1.37), encoded by WP_072985604.1.
- Citrate <-> Isocitrate in the cytosol. Aconitase (EC 4.2.1.3), encoded by WP_072989770.1.
- Cis-Aconitate + H2O <-> Isocitrate in the cytosol. Aconitase (half-reaction B, Isocitrate hydro-lyase) (EC 4.2.1.3), encoded by WP_072989770.1.
- Isocitrate + NADP+ <-> 2-Oxoglutarate + CO2 + NADPH in the cytosol. Isocitrate dehydrogenase (NADP) (EC 1.1.1.42), encoded by WP_072989768.1.
- Citrate <-> Cis-Aconitate + H2O in the cytosol. Aconitase (half-reaction A, Citrate hydro-lyase) (EC 4.2.1.3), encoded by WP_072989770.1.
- Fumarate + H2O <-> L-Malate in the cytosol. Fumarase (EC 4.2.1.2), encoded by WP_072988156.1 and WP_072988160.1.